Cysteine Metabolism in Bacillus shackletonii LMG 18435
Subsystem of EMBL GEMs Bacillus shackletonii LMG 18435, a genome-scale metabolic model of Bacillus shackletonii LMG 18435. It holds 13 reactions and 14 genes.
The model file names no subsystems; reactions are grouped by the subsystem or pathway that their identifiers have in BiGG, VMH, KEGG or MetaCyc, so a group may be only a fragment of its pathway.

1. Alanyl aminopeptidase (cys-gly), EC 3.4.13.18
   Cys-Gly + H2O → L-Cysteine + Glycine  (cytosol)
   Genes: WP_055738932.1 or WP_055739179.1 or WP_055739343.1

2. Cysteine synthase  Thiosulfate, EC 2.5.1.47, 2.5.1.49, 4.2.99.8
   O-Acetyl-L-serine + Reduced thioredoxin + Thiosulfate ⇌ Acetate + L-Cysteine + H+ + Sulfite + Oxidized thioredoxin  (cytosol)
   Genes: WP_055741701.1

3. Cysteine Desulfhydrase, EC 4.4.1.8
   L-Cysteine + H2O → Hydrogen sulfide + Ammonium + Pyruvate  (cytosol)
   Genes: WP_055742251.1

4. Cysteine synthase, EC 2.5.1.65
   O-Acetyl-L-serine + Hydrogen sulfide → Acetate + L-Cysteine + H+  (cytosol)
   Genes: WP_055738744.1

5. Cysteine desulfurase
   L-Cysteine → L-Alanine + Sulfur  (cytosol)
   Genes: WP_055739179.1

6. Cysteine transaminase, EC 2.6.1.3
   2-Oxoglutarate + L-Cysteine ⇌ L-Glutamate + Mercaptopyruvate  (cytosol)
   Genes: WP_055742269.1

7. Cysteine synthase, EC 2.5.1.47, 2.5.1.65
   O-Acetyl-L-serine + Hydrogen sulfide → Acetate + L-Cysteine  (cytosol)
   Genes: WP_055741701.1

8. Sulfate adenyltransferase, EC 2.7.7.4
   ATP + GTP + H2O + Sulfate → Adenosine 5'-phosphosulfate + GDP + Phosphate + Diphosphate  (cytosol)
   Genes: WP_055737800.1

9. Adenylyl-sulfate kinase, EC 2.7.1.25
   Adenosine 5'-phosphosulfate + ATP → ADP + H+ + 3'-Phosphoadenylyl sulfate  (cytosol)
   Genes: WP_055739792.1

10. Phosphoadenylyl-sulfate reductase (thioredoxin), EC 1.8.4.8
   3'-Phosphoadenylyl sulfate + Reduced thioredoxin → 2 H+ + Adenosine 3',5'-bisphosphate + Sulfite + Oxidized thioredoxin  (cytosol)
   Genes: WP_055739084.1

11. 3',5'-bisphosphate nucleotidase, EC 3.1.3.7
   H2O + Adenosine 3',5'-bisphosphate → AMP + Phosphate  (cytosol)

12. Serine O-acetyltransferase, EC 2.3.1.30
   Acetyl-CoA + L-Serine ⇌ O-Acetyl-L-serine + CoA  (cytosol)
   Genes: WP_055737781.1 or WP_055740794.1

13. O-acetyl-L-serine sulfhydrylase, EC 2.5.1.47
   O-Acetyl-L-serine + Thiosulfate → Acetate + S-Sulfo-L-cysteine  (cytosol)
   Genes: WP_055738122.1 or WP_055740413.1 or WP_055741701.1

Genes: WP_055739792.1, WP_055741701.1, WP_055738932.1, WP_055739179.1, WP_055739343.1, WP_055742251.1, WP_055738744.1, WP_055742269.1, WP_055739084.1, WP_055737800.1, WP_055737781.1, WP_055740794.1, WP_055738122.1, WP_055740413.1